AMP biosynthesis via salvage pathway in Aspergillus eucalypticola CBS 122712

Class: Purine metabolism. Proteins placed by automatic annotation (unreviewed entries).

Sub-pathway: AMP from adenine
Step 1 of 1: adenine phosphoribosyltransferase (EC 2.4.2.7). Genes: BO83DRAFT_210593 (A0A317UP03)
  AMP + diphosphate = 5-phospho-alpha-D-ribose 1-diphosphate + adenine [RHEA:16609]

Sub-pathway: AMP from adenosine
Step 1 of 1: adenosine kinase (EC 2.7.1.20). Genes: BO83DRAFT_378419 (A0A317VK30)
  adenosine + ATP = AMP + ADP + H(+) [RHEA:20824]
